A KEGG organism pathway
Organism: Macaca mulatta (rhesus monkey) (Eukaryotes > Animals > Mammals > Primates)
The steps and any description are KEGG's general ones. This genome's genes are matched to them by orthology.

## Interactions and regulation (reference wiring, genes placed by orthology)
* Key: -> activation, -| inhibition, => induced expression, =| repressed expression, --- binding, -+- dissociation, ..> indirect effect, -/- lost interaction, ... state change.
* RORA/RORB/RORC is linked to NFIL3, BMAL1 and CRY1/CRY2 (relation type not given)
* CREB1 is linked to PER1/PER2/PER3 (relation type not given)
* NR1D1/NR1D2 is linked to NFIL3, BMAL1 and CRY1/CRY2 (relation type not given)
* NFIL3 is linked to RORA/RORB/RORC, NR1D1/NR1D2 and PER1/PER2/PER3 (relation type not given)
* BHLHE40/BHLHE41 is linked to BMAL1 (relation type not given)
* DBP is linked to RORA/RORB/RORC, NR1D1/NR1D2 and PER1/PER2/PER3 (relation type not given)
* The complex of CRY1/CRY2 + PER2 + CSNK1D/CSNK1E is linked to the complex of BMAL1 + CLOCK/NPAS2 (relation type not given)
* The complex of BMAL1 + CLOCK/NPAS2 is linked to CRY1/CRY2, PER1/PER2/PER3, BHLHE40/BHLHE41, DBP and NR1D1/NR1D2 (relation type not given)
* CSNK1D/CSNK1E is linked to PER1/PER2/PER3 (relation type not given)
* The complex of RBX1/CUL1/SKP1 + FBXW11/BTRC is linked to PER1/PER2/PER3 (relation type not given)
* The complex of RBX1/CUL1/SKP1 + FBXL21 is linked to CRY1/CRY2 (relation type not given)
* FBXL21 is linked to FBXL3 (relation type not given)
* The complex of RBX1/CUL1/SKP1 + FBXL3 is linked to CRY1/CRY2 (relation type not given)
* PRKAA1 group (PRKAA1, PRKAA2, PRKAB1, PRKAB2, PRKAG2, PRKAG3, PRKAG1) is linked to CRY1/CRY2 (relation type not given)

## Genes
* CLOCK (697532): circadian locomoter output cycles protein kaput isoform X1 [K02223; EC 2.3.1.48]
* CRY1 (703752): cryptochrome [K02295]
* CRY2 (715000): cryptochrome [K02295]
* BMAL1 (700464): aryl hydrocarbon receptor nuclear translocator-like protein 1 [K02296]
* PER2 (696476): period circadian protein homolog 2 isoform X2 [K02633]
* SKP1 (100423634): S-phase kinase-associated protein 1 [K03094]
* CUL1 (710581): cullin-1 [K03347]
* FBXW11 (708990): F-box/WD repeat-containing protein 11 [K03362]
* BTRC (711843): F-box/WD repeat-containing protein 1A isoform X2 [K03362]
* NR1D1 (699472): nuclear receptor subfamily 1 group D member 1 [K03728]
* BHLHE40 (707083): class E basic helix-loop-helix protein 40 [K03729]
* BHLHE41 (709786): class E basic helix-loop-helix protein 41 [K03730]
* RBX1 (710252): E3 ubiquitin-protein ligase RBX1 [K03868; EC 2.3.2.32]
* CREB1 (708717): cyclic AMP-responsive element-binding protein 1 [K05870]
* PRKAA1 (695558): 5'-AMP-activated protein kinase catalytic subunit alpha-1 isoform X1 [K07198; EC 2.7.11.31]
* PRKAA2 (717703): 5'-AMP-activated protein kinase catalytic subunit alpha-2 [K07198; EC 2.7.11.31]
* PRKAB1 (695737): 5'-AMP-activated protein kinase subunit beta-1 [K07199]
* PRKAB2 (699806): 5'-AMP-activated protein kinase subunit beta-2 [K07199]
* PRKAG2 (100425255): 5'-AMP-activated protein kinase subunit gamma-2 isoform X1 [K07200]
* PRKAG3 (702782): 5'-AMP-activated protein kinase subunit gamma-3 isoform X2 [K07200]
* PRKAG1 (709298): 5'-AMP-activated protein kinase subunit gamma-1 [K07200]
* NR1D2 (701624): nuclear receptor subfamily 1 group D member 2 [K08531]
* RORA (704014): nuclear receptor ROR-alpha isoform X2 [K08532]
* RORB (703310): nuclear receptor ROR-beta [K08533]
* RORC (717052): nuclear receptor ROR-gamma isoform X1 [K08534]
* CSNK1D (719479): casein kinase I isoform X1 [K08959; EC 2.7.11.1]
* CSNK1E (700565): casein kinase I isoform epsilon [K08960; EC 2.7.11.1]
* NPAS2 (710480): neuronal PAS domain-containing protein 2 isoform X2 [K09026]
* DBP (106994813): D site-binding protein isoform X4 [K09056]
* NFIL3 (704757): nuclear factor interleukin-3-regulated protein [K09059]
* FBXL3 (699028): F-box and leucine-rich repeat protein 3 [K10269]
* FBXL21 (712366): F-box and leucine-rich repeat protein 21 [K10287]
* PER1 (721948): period circadian protein 1 [K21944]
* PER3 (722059): period circadian protein 3 [K21945]

The pathway described above: Circadian rhythm - Macaca mulatta (rhesus monkey)
KEGG pathway mcc04710
Class: Organismal Systems > Environmental adaptation

Circadian rhythm is an internal biological clock, which enables to sustain an approximately 24-hour rhythm in the absence of environmental cues. In mammals, the circadian clock mechanism consists of cell-autonomous transcription-translation feedback loops that drive rhythmic, 24-hour expression patterns of core clock components. The first negative feedback loop is a rhythmic transcription of period genes (PER1, PER2, and PER3) and chryptochrome genes (CRY1 and CRY2). PER and CRY proteins form a heterodimer, which acts on the CLOCK/BMAL1 heterodimer to repress its own transcription. PER and CRY proteins are phosphorylated by casein kinase epsilon (CKIepsilon), which leads to degradation and restarting of the cycle. The second loop is a positive feedback loop driven by the CLOCK/BMAL1 heterodimer, which initiates transcription of target genes containing E-box cis-regulatory enhancer sequences.
